Glycerophospholipid metabolism in Paenibacillus lactis 154 (part 1 of 2)
Subsystem of AGORA2 Paenibacillus lactis 154, a genome-scale metabolic model of Paenibacillus lactis 154, version 2.01. It holds 190 reactions and 34 genes.
Reactions are grouped by the subsystem they have in other AGORA2 strains.

reaction | equation | compartment | EC | gene rule | PMID
AIHPDCOATA: 14-methyl-hexa-decanoyl-ACP[acyl-carrier-protein] transferase | 14-methyl-hexa-decanoyl-ACP + CoA ⇌ acyl carrier protein + fa12coa,Anteiso-C17:0 CoA Anteisoheptadecanoyl-CoA | cytoplasm | 2.3.1.180 | g.27495.CDS.5056 | -
2MBCOATA: 2-methylbutanoyl-CoA[acyl-carrier-protein] transferase | 2-methylbutanoyl-CoA(4-) + acyl carrier protein ⇌ 2-methylbutanoyl-ACP,2-methylbutyryl-ACP + CoA | cytoplasm | 2.3.1.180 | g.27495.CDS.5056 | -
AIPDCOATA: 12-methyl-tetra-decanoyl-ACP[acyl-carrier-protein] transferase | 12-methyl-tetra-decanoyl-ACP + CoA ⇌ acyl carrier protein + fa4coa,Anteiso-C15:0 CoA Anteisopentadecanoyl-CoA | cytoplasm | 2.3.1.180 | g.27495.CDS.5056 | -
IBCOATA: 2-methylpropionyl-CoA[acyl-carrier-protein] transferase | acyl carrier protein + isobutyryl-CoA(4-) ⇌ 2-methylpropionyl-ACP,isobutyryl-ACP + CoA | cytoplasm | 2.3.1.180 | g.27495.CDS.5056 | -
IHDCOATA: 14-methyl-pentadecanoyl-ACP[acyl-carrier-protein] transferase | 14-methyl-pentadecanoyl-ACP + CoA ⇌ acyl carrier protein + fa6coa,Iso-C16:0 CoA Isohexadecanoyl-CoA | cytoplasm | 2.3.1.180 | g.27495.CDS.5056 | -
IHPDCOATA: 15-methyl-hexa-decanoyl-ACP[acyl-carrier-protein] transferase | 15-methyl-hexa-decanoyl-ACP + CoA ⇌ acyl carrier protein + fa11coa, Iso-C17:0 CoA Isoheptadecanoyl-CoA | cytoplasm | 2.3.1.180 | g.27495.CDS.5056 | -
IPDCOATA: 13-methyl-tetra-decanoyl-ACP[acyl-carrier-protein] transferase | 13-methyl-tetra-decanoyl-ACP + CoA ⇌ acyl carrier protein + fa3coa,Iso-C15:0 CoA Isopentadecanoyl-CoA | cytoplasm | 2.3.1.180 | g.27495.CDS.5056 | -
ITDCOATA: 12-methyl-tridecanoyl-ACP[acyl-carrier-protein] transferase | 12-methyl-tridecanoyl-ACP + CoA ⇌ acyl carrier protein + fa1coa,Iso-C14:0 CoA Isotetradecanoyl-CoA | cytoplasm | 2.3.1.180 | g.27495.CDS.5056 | -
IVCOATA: 3-methylbutanoyl-CoA[acyl-carrier-protein] transferase | acyl carrier protein + Isovaleryl-CoA ⇌ 3-methylbutanoyl-ACP,isovaleryl-ACP + CoA | cytoplasm | 2.3.1.180 | g.27495.CDS.5056 | -
PMTCOATA: hexadecanoyl-ACP[acyl-carrier-protein] transferase | CoA + Palmitoyl-ACP (n-C16:0ACP) ⇌ acyl carrier protein + Palmitoyl-CoA (n-C16:0CoA) | cytoplasm | 2.3.1.180 | g.27495.CDS.5056 | -
STCOATA: stearyl-ACP[acyl-carrier-protein] transferase | CoA + Octadecanoyl-ACP (n-C18:0ACP) ⇌ acyl carrier protein + Stearoyl-CoA (n-C18:0CoA) | cytoplasm | 2.3.1.180 | g.27495.CDS.5056 | -
TDCOATA: tetradecanoyl-ACP[acyl-carrier-protein] transferase | CoA + Myristoyl-ACP (n-C14:0ACP) ⇌ acyl carrier protein + Tetradecanoyl-CoA (n-C14:0CoA) | cytoplasm | 2.3.1.180 | g.27495.CDS.5056 | -
ACOAAGPAT140: myristoyl-1-acylglycerol-3-phosphate O-acyltransferase | 1-tetradecanoyl-sn-glycerol 3-phosphate + Tetradecanoyl-CoA (n-C14:0CoA) → CoA + 1,2-ditetradecanoyl-sn-glycerol 3-phosphate | cytoplasm | 2.3.1.51 | g.27495.CDS.2470 | -
DASYN140: CDP-diacylglycerol synthetase (n-C14:0) | CTP + H+ + 1,2-ditetradecanoyl-sn-glycerol 3-phosphate → CDP-1,2-ditetradecanoylglycerol + Diphosphate | cytoplasm | 2.7.7.41 | g.27495.CDS.1808 | -
PGSA140: Phosphatidylglycerol synthase (n-C14:0) | CDP-1,2-ditetradecanoylglycerol + Glycerol 3-phosphate → CMP + H+ + Phosphatidylglycerophosphate (ditetradecanoyl, n-C14:0) | cytoplasm | 2.7.8.5 | g.27495.CDS.231 or g.27495.CDS.1624 | -
PGPP140: phosphatidylglycerol phosphate phosphatase (n-C14:0) | H2O + Phosphatidylglycerophosphate (ditetradecanoyl, n-C14:0) → Phosphatidylglycerol (ditetradecanoyl, n-C14:0) + phosphate | cytoplasm | 3.1.3.27 | g.27495.CDS.3589 | -
CLPNS140: myristoyl-cardiolipin synthase | 2 Phosphatidylglycerol (ditetradecanoyl, n-C14:0) ⇌ cardiolipin (tetratetradecanoyl, n-C14:0) + Glycerol | cytoplasm | 2.7.8.- | g.27495.CDS.5726 or g.27495.CDS.5953 or g.27495.CDS.1676 | -
CLPNS160: palmitoyl-cardiolipin synthase | 2 Phosphatidylglycerol (dihexadecanoyl, n-C16:0) ⇌ cardiolipin (tetrahexadecanoyl, n-C16:0) + Glycerol | cytoplasm | 2.7.8.- | g.27495.CDS.5726 or g.27495.CDS.1676 or g.27495.CDS.5953 | -
CLPNS180: stearoyl-cardiolipin synthase | 2 Phosphatidylglycerol (dioctadecanoyl, n-C18:0) ⇌ cardiolipin (tetraoctadecanoyl, n-C18:0) + Glycerol | cytoplasm | 2.7.8.- | g.27495.CDS.5726 or g.27495.CDS.5953 or g.27495.CDS.1676 | -
CLPNSAI15: anteisopentadecanoyl-cardiolipin synthase | 2 Phosphatidylglycerol (12-methyl-tetradecanoyl, anteiso-C15) ⇌ cardiolipin (12-methyl-tetradecanoyl, anteiso-C15) + Glycerol | cytoplasm | 2.7.8.- | g.27495.CDS.5726 or g.27495.CDS.5953 or g.27495.CDS.1676 | -
CLPNSAI17: anteisoheptadecanoyl-cardiolipin synthase | 2 Phosphatidylglycerol (14-methyl-hexadecanoyl, anteiso-C17) ⇌ cardiolipin (14-methyl-hexadecanoyl, anteiso-C17) + Glycerol | cytoplasm | 2.7.8.- | g.27495.CDS.5726 or g.27495.CDS.5953 or g.27495.CDS.1676 | -
CLPNSI14: isotetradecanoyl-cardiolipin synthase | 2 Phosphatidylglycerol (12-methyltridecanoyl, iso-C14) ⇌ cardiolipin (12-methyl-tridecanoyl, iso-C14) + Glycerol | cytoplasm | 2.7.8.- | g.27495.CDS.5726 or g.27495.CDS.5953 or g.27495.CDS.1676 | -
CLPNSI15: isopentadecanoyl-cardiolipin synthase | 2 Phosphatidylglycerol (13-methyltetradecanoyl, iso-C15) ⇌ cardiolipin (13-methyl-tetradecanoyl, iso-C15) + Glycerol | cytoplasm | 2.7.8.- | g.27495.CDS.5726 or g.27495.CDS.5953 or g.27495.CDS.1676 | -
CLPNSI16: isohexadecanoyl-cardiolipin synthase | 2 Phosphatidylglycerol (14-methylpentadecanoyl, iso-C16) ⇌ cardiolipin (14-methyl-pentadecanoyl, iso-C16) + Glycerol | cytoplasm | 2.7.8.- | g.27495.CDS.5953 or g.27495.CDS.1676 or g.27495.CDS.5726 | -
CLPNSI17: isoheptadecanoyl-cardiolipin synthase | 2 Phosphatidylglycerol (15-methyl-hexadecanoyl, iso-C17) ⇌ cardiolipin (15-methyl-hexadecanoyl, iso-C17) + Glycerol | cytoplasm | 2.7.8.- | g.27495.CDS.5726 or g.27495.CDS.1676 or g.27495.CDS.5953 | -
GLYK: Glycerol Kinase | ATP + Glycerol → ADP + Glycerol 3-phosphate + H+ | cytoplasm | 2.7.1.30 | g.27495.CDS.4926 | -
G3PAT120: glycerol-3-phosphate acyltransferase (C12:0) | Dodecanoyl-ACP (n-C12:0ACP) + Glycerol 3-phosphate → 1-acyl-sn-glycerol 3-phosphate(2-) + acyl carrier protein | cytoplasm | 2.3.1.15 | g.27495.CDS.5214 and g.27495.CDS.2177 | -
AGPAT120: 1-tetradecanoyl-sn-glycerol 3-phosphate O-acyltransferase (n-C12:0) | 1-acyl-sn-glycerol 3-phosphate(2-) + Dodecanoyl-ACP (n-C12:0ACP) → acyl carrier protein + 1,2-didodecanoyl-sn-glycerol 3-phosphate | cytoplasm | 2.3.1.51 | g.27495.CDS.2470 | -
DASYN120: CDP-diacylglycerol synthetase (n-C12:0) | CTP + H+ + 1,2-didodecanoyl-sn-glycerol 3-phosphate → CDP-1,2-didodecanoylglycerol + Diphosphate | cytoplasm | 2.7.7.41 | g.27495.CDS.1808 | -
PGSA120: Phosphatidylglycerol synthase (n-C12:0) | CDP-1,2-didodecanoylglycerol + Glycerol 3-phosphate → CMP + H+ + Phosphatidylglycerophosphate (didodecanoyl, n-C12:0) | cytoplasm | 2.7.8.5 | g.27495.CDS.1624 or g.27495.CDS.231 | -
PGPP120: phosphatidylglycerol phosphate phosphatase (n-C14:0) | H2O + Phosphatidylglycerophosphate (didodecanoyl, n-C12:0) → Phosphatidylglycerol (didodecanoyl, n-C12:0) + phosphate | cytoplasm | 3.1.3.27 | g.27495.CDS.3589 | -
PSSA120: Phosphatidylserine syntase (n-C12:0) | CDP-1,2-didodecanoylglycerol + L-serine → CMP + H+ + phosphatidylserine (didodecanoyl, n-C12:0) | cytoplasm | 2.7.8.8 | g.27495.CDS.5721 | -
PSD120: Phosphatidylserine decarboxylase (n-C12:0) | H+ + phosphatidylserine (didodecanoyl, n-C12:0) → CO2 + phosphatidylethanolamine (didodecanoyl, n-C12:0) | cytoplasm | 4.1.1.65 | g.27495.CDS.5390 | -
LPLIPAL1A120: Lysophospholipase L1 (2-acylglycerophosphotidate, n-C12:0) | 1-acyl-sn-glycerol 3-phosphate(2-) + H2O → laurate + Glycerol 3-phosphate + H+ | cytoplasm | 3.1.1.5 | g.27495.CDS.599 | -
G3PAT140: glycerol-3-phosphate acyltransferase (C14:0) | Glycerol 3-phosphate + Myristoyl-ACP (n-C14:0ACP) → 1-tetradecanoyl-sn-glycerol 3-phosphate + acyl carrier protein | cytoplasm | 2.3.1.15 | g.27495.CDS.2177 and g.27495.CDS.5214 | -
AGPAT140: 1-tetradecanoyl-sn-glycerol 3-phosphate O-acyltransferase (n-C14:0) | 1-tetradecanoyl-sn-glycerol 3-phosphate + Myristoyl-ACP (n-C14:0ACP) → acyl carrier protein + 1,2-ditetradecanoyl-sn-glycerol 3-phosphate | cytoplasm | 2.3.1.51 | g.27495.CDS.2470 | -
LPLIPAL1A140: Lysophospholipase L1 (2-acylglycerophosphotidate, n-C14:0) | 1-tetradecanoyl-sn-glycerol 3-phosphate + H2O → Glycerol 3-phosphate + H+ + tetradecanoate (n-C14:0) | cytoplasm | 3.1.1.5 | g.27495.CDS.599 | -
G3PAT141: glycerol-3-phosphate acyltransferase (C14:1) | Glycerol 3-phosphate + cis-tetradec-7-enoyl-[acyl-carrier protein] (n-C14:1) → 1-tetradec-7-enoyl-sn-glycerol 3-phosphate + acyl carrier protein | cytoplasm | 2.3.1.15 | g.27495.CDS.2177 and g.27495.CDS.5214 | -
AGPAT141: 1-tetradec-7-enoyl-sn-glycerol 3-phosphate O-acyltransferase (n-C14:1) | 1-tetradec-7-enoyl-sn-glycerol 3-phosphate + cis-tetradec-7-enoyl-[acyl-carrier protein] (n-C14:1) → acyl carrier protein + 1,2-ditetradec-7-enoyl-sn-glycerol 3-phosphate | cytoplasm | 2.3.1.51 | g.27495.CDS.2470 | -
DASYN141: CDP-diacylglycerol synthetase (n-C14:1) | CTP + H+ + 1,2-ditetradec-7-enoyl-sn-glycerol 3-phosphate → CDP-1,2-ditetradec-7-enoylglycerol + Diphosphate | cytoplasm | 2.7.7.41 | g.27495.CDS.1808 | -
PGSA141: Phosphatidylglycerol synthase (n-C14:1) | CDP-1,2-ditetradec-7-enoylglycerol + Glycerol 3-phosphate → CMP + H+ + Phosphatidylglycerophosphate (ditetradec-7-enoyl, n-C14:1) | cytoplasm | 2.7.8.5 | g.27495.CDS.1624 or g.27495.CDS.231 | -
PGPP141: phosphatidylglycerol phosphate phosphatase (n-C14:1) | H2O + Phosphatidylglycerophosphate (ditetradec-7-enoyl, n-C14:1) → Phosphatidylglycerol (ditetradec-7-enoyl, n-C14:1) + phosphate | cytoplasm | 3.1.3.27 | g.27495.CDS.3589 | -
PSSA141: Phosphatidylserine syntase (n-C14:1) | CDP-1,2-ditetradec-7-enoylglycerol + L-serine → CMP + H+ + phosphatidylserine (ditetradec-7-enoyl, n-C14:1) | cytoplasm | 2.7.8.8 | g.27495.CDS.5721 | -
PSD141: Phosphatidylserine decarboxylase (n-C14:1) | H+ + phosphatidylserine (ditetradec-7-enoyl, n-C14:1) → CO2 + phosphatidylethanolamine (ditetradec-7-enoyl, n-C14:1) | cytoplasm | 4.1.1.65 | g.27495.CDS.5390 | -
LPLIPAL1A141: Lysophospholipase L1 (2-acylglycerophosphotidate, n-C14:1) | 1-tetradec-7-enoyl-sn-glycerol 3-phosphate + H2O → Glycerol 3-phosphate + H+ + tetradecenoate (n-C14:1) | cytoplasm | 3.1.1.5 | g.27495.CDS.599 | -
G3PAT160: glycerol-3-phosphate acyltransferase (C16:0) | Glycerol 3-phosphate + Palmitoyl-ACP (n-C16:0ACP) → 1-hexadecanoyl-sn-glycerol 3-phosphate + acyl carrier protein | cytoplasm | 2.3.1.15 | g.27495.CDS.2177 and g.27495.CDS.5214 | -
ACOAAGPAT160: palmitoyl-1-acylglycerol-3-phosphate O-acyltransferase | 1-hexadecanoyl-sn-glycerol 3-phosphate + Palmitoyl-CoA (n-C16:0CoA) → CoA + 1,2-dihexadecanoyl-sn-glycerol 3-phosphate | cytoplasm | 2.3.1.51 | g.27495.CDS.2470 | -
DASYN160: CDP-diacylglycerol synthetase (n-C16:0) | CTP + H+ + 1,2-dihexadecanoyl-sn-glycerol 3-phosphate → CDP-1,2-dihexadecanoylglycerol + Diphosphate | cytoplasm | 2.7.7.41 | g.27495.CDS.1808 | -
PGSA160: Phosphatidylglycerol synthase (n-C16:0) | CDP-1,2-dihexadecanoylglycerol + Glycerol 3-phosphate → CMP + H+ + Phosphatidylglycerophosphate (dihexadecanoyl, n-C16:0) | cytoplasm | 2.7.8.5 | g.27495.CDS.1624 or g.27495.CDS.231 | -
PGPP160: phosphatidylglycerol phosphate phosphatase (n-C16:0) | H2O + Phosphatidylglycerophosphate (dihexadecanoyl, n-C16:0) → Phosphatidylglycerol (dihexadecanoyl, n-C16:0) + phosphate | cytoplasm | 3.1.3.27 | g.27495.CDS.3589 | -
PSSA160: Phosphatidylserine syntase (n-C16:0) | CDP-1,2-dihexadecanoylglycerol + L-serine → CMP + H+ + phosphatidylserine (dihexadecanoyl, n-C16:0) | cytoplasm | 2.7.8.8 | g.27495.CDS.5721 | -
PSD160: Phosphatidylserine decarboxylase (n-C16:0) | H+ + phosphatidylserine (dihexadecanoyl, n-C16:0) → CO2 + phosphatidylethanolamine (dihexadecanoyl, n-C16:0) | cytoplasm | 4.1.1.65 | g.27495.CDS.5390 | -
AGPAT160: 1-hexadecanoyl-sn-glycerol 3-phosphate O-acyltransferase (n-C16:0) | 1-hexadecanoyl-sn-glycerol 3-phosphate + Palmitoyl-ACP (n-C16:0ACP) → acyl carrier protein + 1,2-dihexadecanoyl-sn-glycerol 3-phosphate | cytoplasm | 2.3.1.51 | g.27495.CDS.2470 | -
LPLIPAL1A160: Lysophospholipase L1 (2-acylglycerophosphotidate, n-C16:0) | 1-hexadecanoyl-sn-glycerol 3-phosphate + H2O → Glycerol 3-phosphate + H+ + Hexadecanoate (n-C16:0) | cytoplasm | 3.1.1.5 | g.27495.CDS.599 | -
G3PAT161: glycerol-3-phosphate acyltransferase (C16:1) | Glycerol 3-phosphate + cis-hexadec-9-enoyl-[acyl-carrier protein] (n-C16:1) → 1-hexadec-9-enoyl-sn-glycerol 3-phosphate + acyl carrier protein | cytoplasm | 2.3.1.15 | g.27495.CDS.5214 and g.27495.CDS.2177 | -
AGPAT161: 1-hexadec-7-enoyl-sn-glycerol 3-phosphate O-acyltransferase (n-C16:1) | 1-hexadec-9-enoyl-sn-glycerol 3-phosphate + cis-hexadec-9-enoyl-[acyl-carrier protein] (n-C16:1) → acyl carrier protein + 1,2-dihexadec-9-enoyl-sn-glycerol 3-phosphate | cytoplasm | 2.3.1.51 | g.27495.CDS.2470 | -
DASYN161: CDP-diacylglycerol synthetase (n-C16:1) | CTP + H+ + 1,2-dihexadec-9-enoyl-sn-glycerol 3-phosphate → CDP-1,2-dihexadec-9-enoylglycerol + Diphosphate | cytoplasm | 2.7.7.41 | g.27495.CDS.1808 | -
PGSA161: Phosphatidylglycerol synthase (n-C16:1) | CDP-1,2-dihexadec-9-enoylglycerol + Glycerol 3-phosphate → CMP + H+ + Phosphatidylglycerophosphate (dihexadec-9-enoyl, n-C16:1) | cytoplasm | 2.7.8.5 | g.27495.CDS.231 or g.27495.CDS.1624 | -
PGPP161: phosphatidylglycerol phosphate phosphatase (n-C16:1) | H2O + Phosphatidylglycerophosphate (dihexadec-9-enoyl, n-C16:1) → Phosphatidylglycerol (dihexadec-9-enoyl, n-C16:1) + phosphate | cytoplasm | 3.1.3.27 | g.27495.CDS.3589 | -
PSSA161: Phosphatidylserine syntase (n-C16:1) | CDP-1,2-dihexadec-9-enoylglycerol + L-serine → CMP + H+ + phosphatidylserine (dihexadec-9-enoyl, n-C16:1) | cytoplasm | 2.7.8.8 | g.27495.CDS.5721 | -
PSD161: Phosphatidylserine decarboxylase (n-C16:1) | H+ + phosphatidylserine (dihexadec-9-enoyl, n-C16:1) → CO2 + phosphatidylethanolamine (dihexadec-9enoyl, n-C16:1) | cytoplasm | 4.1.1.65 | g.27495.CDS.5390 | -
LPLIPAL1A161: Lysophospholipase L1 (2-acylglycerophosphotidate, n-C16:1) | 1-hexadec-9-enoyl-sn-glycerol 3-phosphate + H2O → Glycerol 3-phosphate + H+ + Hexadecenoate (n-C16:1) | cytoplasm | 3.1.1.5 | g.27495.CDS.599 | -
G3PAT180: glycerol-3-phosphate acyltransferase (C18:0) | Glycerol 3-phosphate + Octadecanoyl-ACP (n-C18:0ACP) → 1-octadecanoyl-sn-glycerol 3-phosphate + acyl carrier protein | cytoplasm | 2.3.1.15 | g.27495.CDS.2177 and g.27495.CDS.5214 | -
ACOAAGPAT180: stearoyl-1-acylglycerol-3-phosphate O-acyltransferase | 1-octadecanoyl-sn-glycerol 3-phosphate + Stearoyl-CoA (n-C18:0CoA) → CoA + 1,2-dioctadecanoyl-sn-glycerol 3-phosphate | cytoplasm | 2.3.1.51 | g.27495.CDS.2470 | -
DASYN180: CDP-diacylglycerol synthetase (n-C18:0) | CTP + H+ + 1,2-dioctadecanoyl-sn-glycerol 3-phosphate → CDP-1,2-dioctadecanoylglycerol + Diphosphate | cytoplasm | 2.7.7.41 | g.27495.CDS.1808 | -
PGSA180: Phosphatidylglycerol synthase (n-C18:0) | CDP-1,2-dioctadecanoylglycerol + Glycerol 3-phosphate → CMP + H+ + Phosphatidylglycerophosphate (dioctadecanoyl, n-C18:0) | cytoplasm | 2.7.8.5 | g.27495.CDS.1624 or g.27495.CDS.231 | -
PGPP180: phosphatidylglycerol phosphate phosphatase (n-C18:0) | H2O + Phosphatidylglycerophosphate (dioctadecanoyl, n-C18:0) → Phosphatidylglycerol (dioctadecanoyl, n-C18:0) + phosphate | cytoplasm | 3.1.3.27 | g.27495.CDS.3589 | -
PSSA180: Phosphatidylserine syntase (n-C18:0) | CDP-1,2-dioctadecanoylglycerol + L-serine → CMP + H+ + phosphatidylserine (dioctadecanoyl, n-C18:0) | cytoplasm | 2.7.8.8 | g.27495.CDS.5721 | -
PSD180: Phosphatidylserine decarboxylase (n-C18:0) | H+ + phosphatidylserine (dioctadecanoyl, n-C18:0) → CO2 + phosphatidylethanolamine (dioctadecanoyl, n-C18:0) | cytoplasm | 4.1.1.65 | g.27495.CDS.5390 | -
AGPAT180: 1-octadecanoyl-sn-glycerol 3-phosphate O-acyltransferase (n-C18:0) | 1-octadecanoyl-sn-glycerol 3-phosphate + Octadecanoyl-ACP (n-C18:0ACP) → acyl carrier protein + 1,2-dioctadecanoyl-sn-glycerol 3-phosphate | cytoplasm | 2.3.1.51 | g.27495.CDS.2470 | -
LPLIPAL1A180: Lysophospholipase L1 (2-acylglycerophosphotidate, n-C18:0) | 1-octadecanoyl-sn-glycerol 3-phosphate + H2O → Glycerol 3-phosphate + H+ + octadecanoate (n-C18:0) | cytoplasm | 3.1.1.5 | g.27495.CDS.599 | -
G3PAT181: glycerol-3-phosphate acyltransferase (C18:1) | Glycerol 3-phosphate + cis-octadec-11-enoyl-[acyl-carrier protein] (n-C18:1) → 1-octadec-11-enoyl-sn-glycerol 3-phosphate + acyl carrier protein | cytoplasm | 2.3.1.15 | g.27495.CDS.2177 and g.27495.CDS.5214 | -
AGPAT181: 1-octadec-7-enoyl-sn-glycerol 3-phosphate O-acyltransferase (n-C18:1) | 1-octadec-11-enoyl-sn-glycerol 3-phosphate + cis-octadec-11-enoyl-[acyl-carrier protein] (n-C18:1) → acyl carrier protein + 1,2-dioctadec-11-enoyl-sn-glycerol 3-phosphate | cytoplasm | 2.3.1.51 | g.27495.CDS.2470 | -
DASYN181: CDP-diacylglycerol synthetase (n-C18:1) | CTP + H+ + 1,2-dioctadec-11-enoyl-sn-glycerol 3-phosphate → CDP-1,2-dioctadec-11-enoylglycerol + Diphosphate | cytoplasm | 2.7.7.41 | g.27495.CDS.1808 | -
PGSA181: Phosphatidylglycerol synthase (n-C18:1) | CDP-1,2-dioctadec-11-enoylglycerol + Glycerol 3-phosphate → CMP + H+ + Phosphatidylglycerophosphate (dioctadec-11-enoyl, n-C18:1) | cytoplasm | 2.7.8.5 | g.27495.CDS.231 or g.27495.CDS.1624 | -
PGPP181: phosphatidylglycerol phosphate phosphatase (n-C18:1) | H2O + Phosphatidylglycerophosphate (dioctadec-11-enoyl, n-C18:1) → Phosphatidylglycerol (dioctadec-11-enoyl, n-C18:1) + phosphate | cytoplasm | 3.1.3.27 | g.27495.CDS.3589 | -
PSSA181: Phosphatidylserine syntase (n-C18:1) | CDP-1,2-dioctadec-11-enoylglycerol + L-serine → CMP + H+ + phosphatidylserine (dioctadec-11-enoyl, n-C18:1) | cytoplasm | 2.7.8.8 | g.27495.CDS.5721 | -
PSD181: Phosphatidylserine decarboxylase (n-C18:1) | H+ + phosphatidylserine (dioctadec-11-enoyl, n-C18:1) → CO2 + phosphatidylethanolamine (dioctadec-11-enoyl, n-C18:1) | cytoplasm | 4.1.1.65 | g.27495.CDS.5390 | -
LPLIPAL1A181: Lysophospholipase L1 (2-acylglycerophosphotidate, n-C18:1) | 1-octadec-11-enoyl-sn-glycerol 3-phosphate + H2O → Glycerol 3-phosphate + H+ + octadecenoate (n-C18:1) | cytoplasm | 3.1.1.5 | g.27495.CDS.599 | -
G3PATAI15: anteisopentadecanoyl-glycerol-3-phosphate O-acyltransferase | fa4coa,Anteiso-C15:0 CoA Anteisopentadecanoyl-CoA + Glycerol 3-phosphate + H+ → 1-anteisopentadecanoyl-sn-glycerol 3-phosphate (12-methyl-tetradecanoyl, anteiso-C15) + CoA | cytoplasm | 2.3.1.15 | g.27495.CDS.5214 and g.27495.CDS.2177 | -
ACOAAGPATAI15: anteisopentadecanoyl-1-acylglycerol-3-phosphate O-acyltransferase | 1-anteisopentadecanoyl-sn-glycerol 3-phosphate (12-methyl-tetradecanoyl, anteiso-C15) + fa4coa,Anteiso-C15:0 CoA Anteisopentadecanoyl-CoA → CoA + H+ + 1,2-dianteisopentadecanoyl-sn-glycerol 3-phosphate (12-methyl-tetradecanoyl, anteiso-C15) | cytoplasm | 2.3.1.51 | g.27495.CDS.2470 | -
DASYNAI15: anteisopentadecanoyl-phosphatidate cytidylyltransferase | CTP + H+ + 1,2-dianteisopentadecanoyl-sn-glycerol 3-phosphate (12-methyl-tetradecanoyl, anteiso-C15) → CDP-1,2-dianteisopentadecanoylglycerol (12-methyl-tetradecanoyl, anteiso-C15) + Diphosphate | cytoplasm | 2.7.7.41 | g.27495.CDS.1808 | -
PGSAAI15: anteisopentadecanoyl-CDPdiacylglycerolsn-glycerol-3-phosphate 3-phosphatidyltransferase | CDP-1,2-dianteisopentadecanoylglycerol (12-methyl-tetradecanoyl, anteiso-C15) + Glycerol 3-phosphate → CMP + H+ + Phosphatidylglycerophosphate (12-methyl-tetradecanoyl, anteiso-C15) | cytoplasm | 2.7.8.5 | g.27495.CDS.1624 or g.27495.CDS.231 | -
PGPPAI15: anteisopentadecanoyl-Phosphatidylglycerophosphate phosphohydrolase | H2O + Phosphatidylglycerophosphate (12-methyl-tetradecanoyl, anteiso-C15) → Phosphatidylglycerol (12-methyl-tetradecanoyl, anteiso-C15) + phosphate | cytoplasm | 3.1.3.27 | g.27495.CDS.3589 | -
PSSAAI15: anteisopentadecanoyl-CDPdiacylglycerol-serine O-phosphatidyltransferase | CDP-1,2-dianteisopentadecanoylglycerol (12-methyl-tetradecanoyl, anteiso-C15) + L-serine → CMP + H+ + Phosphatidylserine (12-methyl-tetradecanoyl, anteiso-C15) | cytoplasm | 2.7.8.8 | g.27495.CDS.5721 | -
PSDAI15: anteisopentadecanoyl-phosphatidylserine decarboxylase | H+ + Phosphatidylserine (12-methyl-tetradecanoyl, anteiso-C15) → CO2 + Phosphatidylethanolamine (12-methyl-tetradecanoyl, anteiso-C15) | cytoplasm | 4.1.1.65 | g.27495.CDS.5390 | -
G3PATAI17: anteisoheptadecanoyl-glycerol-3-phosphate O-acyltransferase | fa12coa,Anteiso-C17:0 CoA Anteisoheptadecanoyl-CoA + Glycerol 3-phosphate → 1-anteisoheptadecanoyl-sn-glycerol 3-phosphate (14-methyl-hexadecanoyl, anteiso-C17) + CoA | cytoplasm | 2.3.1.15 | g.27495.CDS.5214 and g.27495.CDS.2177 | -
ACOAAGPATAI17: anteisoheptadecanoyl-1-acylglycerol-3-phosphate O-acyltransferase | 1-anteisoheptadecanoyl-sn-glycerol 3-phosphate (14-methyl-hexadecanoyl, anteiso-C17) + fa12coa,Anteiso-C17:0 CoA Anteisoheptadecanoyl-CoA → CoA + 1,2-dianteisoheptadecanoyl-sn-glycerol 3-phosphate (14-methyl-hexadecanoyl, anteiso-C17) | cytoplasm | 2.3.1.51 | g.27495.CDS.2470 | -
DASYNAI17: anteisoheptadecanoyl-phosphatidate cytidylyltransferase | CTP + H+ + 1,2-dianteisoheptadecanoyl-sn-glycerol 3-phosphate (14-methyl-hexadecanoyl, anteiso-C17) → CDP-1,2-dianteisoheptadecanoylglycerol (14-methyl-hexadecanoyl, anteiso-C17) + Diphosphate | cytoplasm | 2.7.7.41 | g.27495.CDS.1808 | -
PGSAAI17: anteisoheptadecanoyl-CDPdiacylglycerolsn-glycerol-3-phosphate 3-phosphatidyltransferase | CDP-1,2-dianteisoheptadecanoylglycerol (14-methyl-hexadecanoyl, anteiso-C17) + Glycerol 3-phosphate → CMP + H+ + Phosphatidylglycerophosphate (14-methyl-hexadecanoyl, anteiso-C17) | cytoplasm | 2.7.8.5 | g.27495.CDS.1624 or g.27495.CDS.231 | -
PGPPAI17: anteisoheptadecanoyl-Phosphatidylglycerophosphate phosphohydrolase | H2O + Phosphatidylglycerophosphate (14-methyl-hexadecanoyl, anteiso-C17) → Phosphatidylglycerol (14-methyl-hexadecanoyl, anteiso-C17) + phosphate | cytoplasm | 3.1.3.27 | g.27495.CDS.3589 | -
PSSAAI17: anteisoheptadecanoyl-CDPdiacylglycerol-serine O-phosphatidyltransferase | CDP-1,2-dianteisoheptadecanoylglycerol (14-methyl-hexadecanoyl, anteiso-C17) + L-serine → CMP + H+ + Phosphatidylserine (14-methyl-hexadecanoyl, anteiso-C17) | cytoplasm | 2.7.8.8 | g.27495.CDS.5721 | -
PSDAI17: anteisoheptadecanoyl-phosphatidylserine decarboxylase | H+ + Phosphatidylserine (14-methyl-hexadecanoyl, anteiso-C17) → CO2 + Phosphatidylethanolamine (14-methyl-hexadecanoyl, anteiso-C17) | cytoplasm | 4.1.1.65 | g.27495.CDS.5390 | -
PAAI17P: anteisoheptadecanoyl-phosphatidic acid phosphatase | H2O + 1,2-dianteisoheptadecanoyl-sn-glycerol 3-phosphate (14-methyl-hexadecanoyl, anteiso-C17) → 1,2-Dianteisoheptadecanoyl-sn-glycerol + phosphate | cytoplasm | 3.1.3.4 | - | -
AIHDUDPMG: anteisoheptadecanoyl-UDP-glucosyltransferase (monoglucosyl) | 1,2-Dianteisoheptadecanoyl-sn-glycerol + UDPglucose ⇌ H+ + Monoglucosyl-1,2 dianteisoheptadecanoylglycerol + UDP | cytoplasm | - | g.27495.CDS.848 or g.27495.CDS.5849 or g.27495.CDS.2909 | -
AIHDUPDG: anteisoheptadecanoyl-UDP-glucosyltransferase (diglucosyl) | Monoglucosyl-1,2 dianteisoheptadecanoylglycerol + UDPglucose ⇌ Diglucosyl-1,2 dianteisoheptadecanoylglycerol + H+ + UDP | cytoplasm | - | g.27495.CDS.5849 or g.27495.CDS.2909 or g.27495.CDS.848 | -